One subsystem of EMBL GEMs Aequorivita capsosiphonis DSM 23843, a genome-scale metabolic model of Aequorivita capsosiphonis DSM 23843: 11 reactions and 11 genes.
The model file names no subsystems; reactions are grouped by the subsystem or pathway that their identifiers have in BiGG, VMH, KEGG or MetaCyc, so a group may be only a fragment of its pathway.

reaction | equation | compartment | EC | gene rule | PMID
Aspartate kinase | L-Aspartate + ATP <=> 4-Phospho-L-aspartate + ADP | cytosol | 2.7.2.4 | WP_026451777.1 or WP_026452531.1 | -
Aspartate-semialdehyde dehydrogenase | L-Aspartate 4-semialdehyde + NADP+ + Phosphate <=> 4-Phospho-L-aspartate + H+ + NADPH | cytosol | 1.2.1.11 | WP_026450997.1 | -
L-allo-threonine dehydrogenase | L-Allo-threonine + NADP+ <=> L-2-Amino-3-oxobutanoate + H+ + NADPH | cytosol | 1.1.1.381 | WP_026452099.1 | -
Homoserine dehydrogenase (NADPH) | L-Homoserine + NADP+ <=> L-Aspartate 4-semialdehyde + H+ + NADPH | cytosol | 1.1.1.3 | WP_026452531.1 | -
Dihydrodipicolinate synthase | L-Aspartate 4-semialdehyde + Pyruvate => 2,3-Dihydrodipicolinate + H+ + 2 H2O | cytosol | - | WP_026452151.1 | -
Dihydrodipicolinate reductase (NADPH) | 2,3-Dihydrodipicolinate + H+ + NADPH => NADP+ + 2,3,4,5-Tetrahydrodipicolinate | cytosol | 1.3.1.26 | WP_026451900.1 | -
Tetrahydrodipicolinate succinylase | H2O + Succinyl-CoA + 2,3,4,5-Tetrahydrodipicolinate => CoA + N-Succinyl-2-L-amino-6-oxoheptanedioate | cytosol | 2.3.1.117 | WP_026451620.1 or WP_026452266.1 or WP_051285437.1 | -
Succinyldiaminopimelate transaminase | 2-Oxoglutarate + N-Succinyl-LL-2,6-diaminoheptanedioate <=> L-Glutamate + N-Succinyl-2-L-amino-6-oxoheptanedioate | cytosol | 2.6.1.17 | - | -
Succinyl-diaminopimelate desuccinylase | H2O + N-Succinyl-LL-2,6-diaminoheptanedioate => LL-2,6-Diaminoheptanedioate + Succinate | cytosol | 3.5.1.18 | - | -
Diaminopimelate epimerase | LL-2,6-Diaminoheptanedioate <=> Meso-2,6-Diaminoheptanedioate | cytosol | 5.1.1.7 | WP_026451883.1 | -
Diaminopimelate decarboxylase | Meso-2,6-Diaminoheptanedioate + H+ => CO2 + L-Lysine | cytosol | 4.1.1.20 | WP_026451397.1 | -

Genes: WP_026450997.1, WP_026451777.1, WP_026452531.1, WP_026452099.1, WP_026451397.1, WP_026451883.1, WP_026451900.1, WP_026452151.1, WP_026451620.1, WP_026452266.1, WP_051285437.1

Subsystem: Threonine and Lysine Metabolism